Ligand: hsp70
Organism: Xenopus tropicalis

Receptors in cell-cell communication lists:
1. iqgap3: listed by ConnectomeDB2025; inferred from the human pair; PMID 22528050
2. tlr2: listed by ConnectomeDB2025; inferred from the human pair; PMID 22528050